Galactose metabolism in Panthera leo

Class: Carbohydrate metabolism. Proteins placed by automatic annotation (unreviewed entries).

Member: aldose 1-epimerase (EC 5.1.3.3). Genes: GALM (A0A8C8Y344)
  alpha-D-glucose = beta-D-glucose [RHEA:10264]
  alpha-D-galactose = beta-D-galactose [RHEA:28675]
Member: UDP-glucose--hexose-1-phosphate uridylyltransferase (EC 2.7.7.12). Genes: GALT (A0A8C8XPH0)
  alpha-D-galactose 1-phosphate + UDP-alpha-D-glucose = alpha-D-glucose 1-phosphate + UDP-alpha-D-galactose [RHEA:13989]
Member: UDP-glucose 4-epimerase (EC 5.1.3.2); UDP-N-acetylglucosamine 4-epimerase (EC 5.1.3.7). Genes: GALE (A0A8C8XJX3)
  UDP-alpha-D-glucose = UDP-alpha-D-galactose [RHEA:22168]
  UDP-N-acetyl-alpha-D-glucosamine = UDP-N-acetyl-alpha-D-galactosamine [RHEA:20517]
Member: aldose 1-epimerase (EC 5.1.3.3). Genes: GALM (A0A8C8XVM3)
  alpha-D-galactose = beta-D-galactose [RHEA:28675]
